Naphthalene degradation in Mycobacterium paraffinicum
Subsystem of 53378.3 (emmamglass/ProbioticsAndWomensHealth), a genome-scale metabolic model of Mycobacterium paraffinicum. It holds 7 reactions and 24 genes.
The model file names no subsystems; reactions are grouped by the subsystem or pathway that their identifiers have in BiGG, VMH, KEGG or MetaCyc, so a group may be only a fragment of its pathway.
Gene identifiers with a prefix, such as efi:OG1RF_10106, appear to be sequence matches in KEGG and can belong to other species.

1. Alcohol:Nad+ Oxidoreductase, EC 1.1.1.1
   (2-Naphthyl)methanol + NAD ⇌ 2-Naphthaldehyde + NADH + H+  (cytosol)
   Genes: efi:OG1RF_10106 or bts:Btus_1061 or paus:NCTC13651_01146 or mkn:MKAN_22935 or mli:MULP_05152 or lbj:LBJ_2359 or fal:FRAAL5274 or nfa:NFA_35620 or rpb:RPB_1148 or toy:FO059_07865 or gpo:GPOL_c28920 or mpa:MAP_1613c or mdx:BTO20_12475 or mtl:CCDC5180_0696 or pact:CA264_20025 or ntd:EGO55_06025 or mfj:MFLOJ_41770 or mit:OCO_26870 or ccb:Clocel_3267 or myo:OEM_49560 or msm:MSMEG_6616

2. 1-Hydroxymethylnaphthalene:Nad+ Oxidoreductase, EC 1.1.1.1
   1-Naphthalenemethanol + NAD ⇌ 1-Naphthaldehyde + NADH + H+  (cytosol)
   Genes: efi:OG1RF_10106 or bts:Btus_1061 or paus:NCTC13651_01146 or mkn:MKAN_22935 or mli:MULP_05152 or lbj:LBJ_2359 or fal:FRAAL5274 or nfa:NFA_35620 or rpb:RPB_1148 or toy:FO059_07865 or gpo:GPOL_c28920 or mpa:MAP_1613c or mdx:BTO20_12475 or mtl:CCDC5180_0696 or pact:CA264_20025 or ntd:EGO55_06025 or mfj:MFLOJ_41770 or mit:OCO_26870 or ccb:Clocel_3267 or myo:OEM_49560 or msm:MSMEG_6616

3. rxn07523, EC 1.14.13.-, 1.14.13.172
   SALC + NADH + O2 + H+ → Gentisate + H2O + NAD  (cytosol)
   Genes: bcep:APZ15_32865

4. Salicylate,Nadph:Oxygen Oxidoreductase (5-Hydroxylating), EC 1.14.13.-
   NADPH + O2 + H+ + SALC → H2O + NADP + Gentisate  (cytosol)
   Genes: bcep:APZ15_32865

5. Salicylate,Nadh:Oxygen Oxidoreductase (1-Hydroxylating,Decarboxylating), EC 1.14.13.1
   m-Cresotic acid + NADH + O2 + 2 H+ → H2O + NAD + CO2 + 4-Methylcatechol  (cytosol)
   Genes: ais:BUW96_28700 or thaa:CFI11_10095

6. Salicylate,Nadh:Oxygen Oxidoreductase (1-Hydroxylating,Decarboxylating), EC 1.14.13.1
   3-Methylsalicylate + NADH + O2 + 2 H+ → H2O + NAD + CO2 + 3-Methylcatechol  (cytosol)
   Genes: ais:BUW96_28700 or thaa:CFI11_10095

7. Salicylate,Nadh:Oxygen Oxidoreductase (1-Hydroxylating,Decarboxylating), EC 1.14.13.1
   4-Hydroxymethylsalicylate + NADH + O2 + 2 H+ → 4-Hydroxymethylcatechol + H2O + NAD + CO2  (cytosol)
   Genes: ais:BUW96_28700 or thaa:CFI11_10095